# protein > aa activation > leucine-tRNA ligase;protein

Organism: Chlamydomonas reinhardtii
Source: MapMan bin assignment (MapMan 3, JGI v5.5)

protein > aa activation > leucine-tRNA ligase;protein > aa activation (1):
- CHLRE_13g578451v5 (uncharacterized protein)

Parent bin: protein > aa activation
Child terms with annotated genes: protein > aa activation > leucine-tRNA ligase;protein > aa activation (1)
